# Protein biosynthesis > ribosome biogenesis > small ribosomal subunit (SSU) > SSU processome > pre-40S ribosomal subunit nuclear export > export factor (Ltv1)

Organism: Avicennia marina
Source: MapMan bin assignment (PLAZA 5.0)

Genes assigned to this bin (1):
- MSTRG.25219

Identifier: 17.1.3.2.2.1
Parent bin: Protein biosynthesis > ribosome biogenesis > small ribosomal subunit (SSU) > SSU processome > pre-40S ribosomal subunit nuclear export
